A KEGG organism pathway
Organism: Garra rufa (doctor fish) (Eukaryotes > Animals > Fishes > Cypriniformes) (part 14 of 15)
The steps and any description are KEGG's general ones. This genome's genes are matched to them by orthology.

Genes:
* 141327655: 5S ribosomal RNA [K01981]
* 141327657: 5S ribosomal RNA [K01981]
* 141327658: 5S ribosomal RNA [K01981]
* 141327659: 5S ribosomal RNA [K01981]
* 141327660: 5S ribosomal RNA [K01981]
* 141327661: 5S ribosomal RNA [K01981]
* 141327662: 5S ribosomal RNA [K01981]
* 141327663: 5S ribosomal RNA [K01981]
* 141327664: 5S ribosomal RNA [K01981]
* 141327665: 5S ribosomal RNA [K01981]
* 141327666: 5S ribosomal RNA [K01981]
* 141327667: 5S ribosomal RNA [K01981]
* 141327668: 5S ribosomal RNA [K01981]
* 141327669: 5S ribosomal RNA [K01981]
* 141327670: 5S ribosomal RNA [K01981]
* 141327671: 5S ribosomal RNA [K01981]
* 141327673: 5S ribosomal RNA [K01981]
* 141327674: 5S ribosomal RNA [K01981]
* 141327675: 5S ribosomal RNA [K01981]
* 141327676: 5S ribosomal RNA [K01981]
* 141327677: 5S ribosomal RNA [K01981]
* 141327678: 5S ribosomal RNA [K01981]
* 141327679: 5S ribosomal RNA [K01981]
* 141327680: 5S ribosomal RNA [K01981]
* 141327681: 5S ribosomal RNA [K01981]
* 141327682: 5S ribosomal RNA [K01981]
* 141327683: 5S ribosomal RNA [K01981]
* 141327684: 5S ribosomal RNA [K01981]
* 141327685: 5S ribosomal RNA [K01981]
* 141327686: 5S ribosomal RNA [K01981]
* 141327687: 5S ribosomal RNA [K01981]
* 141327689: 5S ribosomal RNA [K01981]
* 141327690: 5S ribosomal RNA [K01981]
* 141327691: 5S ribosomal RNA [K01981]
* 141327692: 5S ribosomal RNA [K01981]
* 141327693: 5S ribosomal RNA [K01981]
* 141327694: 5S ribosomal RNA [K01981]
* 141327695: 5S ribosomal RNA [K01981]
* 141327696: 5S ribosomal RNA [K01981]
* 141327697: 5S ribosomal RNA [K01981]
* 141327698: 5S ribosomal RNA [K01981]
* 141327699: 5S ribosomal RNA [K01981]
* 141327700: 5S ribosomal RNA [K01981]
* 141327701: 5S ribosomal RNA [K01981]
* 141327702: 5S ribosomal RNA [K01981]
* 141327703: 5S ribosomal RNA [K01981]
* 141327704: 5S ribosomal RNA [K01981]
* 141327705: 5S ribosomal RNA [K01981]
* 141327706: 5S ribosomal RNA [K01981]
* 141327707: 5S ribosomal RNA [K01981]
* 141327708: 5S ribosomal RNA [K01981]
* 141327709: 5S ribosomal RNA [K01981]
* 141327710: 5S ribosomal RNA [K01981]
* 141327711: 5S ribosomal RNA [K01981]
* 141327712: 5S ribosomal RNA [K01981]
* 141327713: 5S ribosomal RNA [K01981]
* 141327714: 5S ribosomal RNA [K01981]
* 141327715: 5S ribosomal RNA [K01981]
* 141327716: 5S ribosomal RNA [K01981]
* 141327717: 5S ribosomal RNA [K01981]
* 141327718: 5S ribosomal RNA [K01981]
* 141327720: 5S ribosomal RNA [K01981]
* 141327721: 5S ribosomal RNA [K01981]
* 141327722: 5S ribosomal RNA [K01981]
* 141327723: 5S ribosomal RNA [K01981]
* 141327724: 5S ribosomal RNA [K01981]
* 141327725: 5S ribosomal RNA [K01981]
* 141327726: 5S ribosomal RNA [K01981]
* 141327727: 5S ribosomal RNA [K01981]
* 141327728: 5S ribosomal RNA [K01981]
* 141327729: 5S ribosomal RNA [K01981]
* 141327730: 5S ribosomal RNA [K01981]
* 141327731: 5S ribosomal RNA [K01981]
* 141327732: 5S ribosomal RNA [K01981]
* 141327733: 5S ribosomal RNA [K01981]
* 141327734: 5S ribosomal RNA [K01981]
* 141327735: 5S ribosomal RNA [K01981]
* 141327736: 5S ribosomal RNA [K01981]
* 141327737: 5S ribosomal RNA [K01981]
* 141327738: 5S ribosomal RNA [K01981]
* 141327739: 5S ribosomal RNA [K01981]
* 141327740: 5S ribosomal RNA [K01981]
* 141327741: 5S ribosomal RNA [K01981]
* 141327742: 5S ribosomal RNA [K01981]
* 141327743: 5S ribosomal RNA [K01981]
* 141327744: 5S ribosomal RNA [K01981]
* 141327746: 5S ribosomal RNA [K01981]
* 141327747: 5S ribosomal RNA [K01981]
* 141327748: 5S ribosomal RNA [K01981]
* 141327749: 5S ribosomal RNA [K01981]
* 141327750: 5S ribosomal RNA [K01981]
* 141327751: 5S ribosomal RNA [K01981]
* 141327752: 5S ribosomal RNA [K01981]
* 141327753: 5S ribosomal RNA [K01981]
* 141327754: 5S ribosomal RNA [K01981]
* 141327755: 5S ribosomal RNA [K01981]
* 141327756: 5S ribosomal RNA [K01981]
* 141327757: 5S ribosomal RNA [K01981]
* 141327758: 5S ribosomal RNA [K01981]
* 141327759: 5S ribosomal RNA [K01981]
* 141327760: 5S ribosomal RNA [K01981]
* 141327761: 5S ribosomal RNA [K01981]
* 141327762: 5S ribosomal RNA [K01981]
* 141327763: 5S ribosomal RNA [K01981]
* 141327764: 5S ribosomal RNA [K01981]
* 141327765: 5S ribosomal RNA [K01981]
* 141327766: 5S ribosomal RNA [K01981]
* 141327767: 5S ribosomal RNA [K01981]
* 141327768: 5S ribosomal RNA [K01981]
* 141327769: 5S ribosomal RNA [K01981]
* 141327770: 5S ribosomal RNA [K01981]
* 141327771: 5S ribosomal RNA [K01981]
* 141327772: 5S ribosomal RNA [K01981]
* 141327773: 5S ribosomal RNA [K01981]
* 141327774: 5S ribosomal RNA [K01981]
* 141327775: 5S ribosomal RNA [K01981]
* 141327776: 5S ribosomal RNA [K01981]
* 141327777: 5S ribosomal RNA [K01981]
* 141327778: 5S ribosomal RNA [K01981]
* 141327779: 5S ribosomal RNA [K01981]
* 141327780: 5S ribosomal RNA [K01981]
* 141327782: 5S ribosomal RNA [K01981]
* 141327783: 5S ribosomal RNA [K01981]
* 141327784: 5S ribosomal RNA [K01981]
* 141327785: 5S ribosomal RNA [K01981]
* 141327786: 5S ribosomal RNA [K01981]
* 141327787: 5S ribosomal RNA [K01981]
* 141327788: 5S ribosomal RNA [K01981]
* 141327789: 5S ribosomal RNA [K01981]
* 141327790: 5S ribosomal RNA [K01981]
* 141327791: 5S ribosomal RNA [K01981]
* 141327792: 5S ribosomal RNA [K01981]
* 141327793: 5S ribosomal RNA [K01981]
* 141327794: 5S ribosomal RNA [K01981]
* 141327795: 5S ribosomal RNA [K01981]
* 141327796: 5S ribosomal RNA [K01981]
* 141327797: 5S ribosomal RNA [K01981]
* 141327798: 5S ribosomal RNA [K01981]
* 141327799: 5S ribosomal RNA [K01981]
* 141327800: 5S ribosomal RNA [K01981]
* 141327801: 5S ribosomal RNA [K01981]
* 141327802: 5S ribosomal RNA [K01981]
* 141327803: 5S ribosomal RNA [K01981]
* 141327804: 5S ribosomal RNA [K01981]
* 141327805: 5S ribosomal RNA [K01981]
* 141327806: 5S ribosomal RNA [K01981]
* 141327807: 5S ribosomal RNA [K01981]
* 141327808: 5S ribosomal RNA [K01981]
* 141327809: 5S ribosomal RNA [K01981]
* 141327810: 5S ribosomal RNA [K01981]
* 141327811: 5S ribosomal RNA [K01981]
* 141327814: 5S ribosomal RNA [K01981]
* 141327815: 5S ribosomal RNA [K01981]
* 141327816: 5S ribosomal RNA [K01981]
* 141327817: 5S ribosomal RNA [K01981]
* 141327818: 5S ribosomal RNA [K01981]
* 141327819: 5S ribosomal RNA [K01981]
* 141327820: 5S ribosomal RNA [K01981]
* 141327821: 5S ribosomal RNA [K01981]
* 141327822: 5S ribosomal RNA [K01981]
* 141327823: 5S ribosomal RNA [K01981]
* 141327824: 5S ribosomal RNA [K01981]
* 141327825: 5S ribosomal RNA [K01981]
* 141327826: 5S ribosomal RNA [K01981]
* 141327827: 5S ribosomal RNA [K01981]
* 141327828: 5S ribosomal RNA [K01981]
* 141327829: 5S ribosomal RNA [K01981]
* 141327830: 5S ribosomal RNA [K01981]
* 141327831: 5S ribosomal RNA [K01981]
* 141327832: 5S ribosomal RNA [K01981]
* 141327833: 5S ribosomal RNA [K01981]
* 141327834: 5S ribosomal RNA [K01981]
* 141327835: 5S ribosomal RNA [K01981]
* 141327836: 5S ribosomal RNA [K01981]
* 141327837: 5S ribosomal RNA [K01981]
* 141327838: 5S ribosomal RNA [K01981]
* 141327839: 5S ribosomal RNA [K01981]
* 141327840: 5S ribosomal RNA [K01981]
* 141327841: 5S ribosomal RNA [K01981]
* 141327842: 5S ribosomal RNA [K01981]
* 141327843: 5S ribosomal RNA [K01981]
* 141327845: 5S ribosomal RNA [K01981]
* 141327846: 5S ribosomal RNA [K01981]
* 141327847: 5S ribosomal RNA [K01981]
* 141327848: 5S ribosomal RNA [K01981]
* 141327849: 5S ribosomal RNA [K01981]
* 141327850: 5S ribosomal RNA [K01981]
* 141327851: 5S ribosomal RNA [K01981]
* 141327852: 5S ribosomal RNA [K01981]
* 141327853: 5S ribosomal RNA [K01981]
* 141327854: 5S ribosomal RNA [K01981]
* 141327855: 5S ribosomal RNA [K01981]
* 141327856: 5S ribosomal RNA [K01981]
* 141327857: 5S ribosomal RNA [K01981]
* 141327858: 5S ribosomal RNA [K01981]
* 141327859: 5S ribosomal RNA [K01981]
* 141327861: 5S ribosomal RNA [K01981]
* 141327862: 5S ribosomal RNA [K01981]
* 141327863: 5S ribosomal RNA [K01981]
* 141327864: 5S ribosomal RNA [K01981]
* 141327865: 5S ribosomal RNA [K01981]
* 141327867: 5S ribosomal RNA [K01981]
* 141327868: 5S ribosomal RNA [K01981]
* 141327869: 5S ribosomal RNA [K01981]
* 141327870: 5S ribosomal RNA [K01981]
* 141327871: 5S ribosomal RNA [K01981]
* 141327872: 5S ribosomal RNA [K01981]
* 141327873: 5S ribosomal RNA [K01981]
* 141327874: 5S ribosomal RNA [K01981]
* 141327875: 5S ribosomal RNA [K01981]
* 141327876: 5S ribosomal RNA [K01981]
* 141327878: 5S ribosomal RNA [K01981]
* 141327879: 5S ribosomal RNA [K01981]
* 141327880: 5S ribosomal RNA [K01981]
* 141327881: 5S ribosomal RNA [K01981]
* 141327882: 5S ribosomal RNA [K01981]
* 141327883: 5S ribosomal RNA [K01981]
* 141327884: 5S ribosomal RNA [K01981]
* 141327885: 5S ribosomal RNA [K01981]
* 141327886: 5S ribosomal RNA [K01981]
* 141327887: 5S ribosomal RNA [K01981]
* 141327888: 5S ribosomal RNA [K01981]
* 141327889: 5S ribosomal RNA [K01981]
* 141334189: 5S ribosomal RNA [K01981]
* 141334192: 5S ribosomal RNA [K01981]
* 141334194: 5S ribosomal RNA [K01981]
* 141334195: 5S ribosomal RNA [K01981]
* 141334198: 5S ribosomal RNA [K01981]
* 141334199: 5S ribosomal RNA [K01981]
* 141334200: 5S ribosomal RNA [K01981]
* 141334210: 5S ribosomal RNA [K01981]
* 141339337: 5S ribosomal RNA [K01981]
* 141339338: 5S ribosomal RNA [K01981]
* 141339339: 5S ribosomal RNA [K01981]
* 141339340: 5S ribosomal RNA [K01981]
* 141339341: 5S ribosomal RNA [K01981]
* 141339342: 5S ribosomal RNA [K01981]
* 141339344: 5S ribosomal RNA [K01981]
* 141339346: 5S ribosomal RNA [K01981]
* 141339347: 5S ribosomal RNA [K01981]
* 141339348: 5S ribosomal RNA [K01981]
* 141339349: 5S ribosomal RNA [K01981]
* 141339350: 5S ribosomal RNA [K01981]
* 141339351: 5S ribosomal RNA [K01981]
* 141339352: 5S ribosomal RNA [K01981]
* 141339353: 5S ribosomal RNA [K01981]
* 141339354: 5S ribosomal RNA [K01981]
* 141339355: 5S ribosomal RNA [K01981]
* 141339357: 5S ribosomal RNA [K01981]
* 141339358: 5S ribosomal RNA [K01981]
* 141339359: 5S ribosomal RNA [K01981]
* 141339360: 5S ribosomal RNA [K01981]
* 141339361: 5S ribosomal RNA [K01981]
* 141339362: 5S ribosomal RNA [K01981]
* 141339363: 5S ribosomal RNA [K01981]
* 141339364: 5S ribosomal RNA [K01981]
* 141339365: 5S ribosomal RNA [K01981]
* 141339366: 5S ribosomal RNA [K01981]
* 141339367: 5S ribosomal RNA [K01981]
* 141339368: 5S ribosomal RNA [K01981]
* 141339369: 5S ribosomal RNA [K01981]
* 141339370: 5S ribosomal RNA [K01981]
* 141339371: 5S ribosomal RNA [K01981]
* 141339373: 5S ribosomal RNA [K01981]
* 141339374: 5S ribosomal RNA [K01981]
* 141339375: 5S ribosomal RNA [K01981]
* 141339379: 5S ribosomal RNA [K01981]
* 141339384: 5S ribosomal RNA [K01981]
* 141339385: 5S ribosomal RNA [K01981]
* 141339386: 5S ribosomal RNA [K01981]
* 141339387: 5S ribosomal RNA [K01981]
* 141339388: 5S ribosomal RNA [K01981]
* 141339390: 5S ribosomal RNA [K01981]
* 141339391: 5S ribosomal RNA [K01981]
* 141339392: 5S ribosomal RNA [K01981]
* 141339393: 5S ribosomal RNA [K01981]
* 141339394: 5S ribosomal RNA [K01981]
* 141339395: 5S ribosomal RNA [K01981]
* 141339396: 5S ribosomal RNA [K01981]
* 141339397: 5S ribosomal RNA [K01981]
* 141339398: 5S ribosomal RNA [K01981]
* 141339399: 5S ribosomal RNA [K01981]
* 141339400: 5S ribosomal RNA [K01981]
* 141339401: 5S ribosomal RNA [K01981]
* 141339402: 5S ribosomal RNA [K01981]
* 141339403: 5S ribosomal RNA [K01981]
* 141339404: 5S ribosomal RNA [K01981]
* 141339406: 5S ribosomal RNA [K01981]
* 141339407: 5S ribosomal RNA [K01981]
* 141339408: 5S ribosomal RNA [K01981]
* 141339409: 5S ribosomal RNA [K01981]
* 141339410: 5S ribosomal RNA [K01981]
* 141339411: 5S ribosomal RNA [K01981]
* 141339412: 5S ribosomal RNA [K01981]
* 141339413: 5S ribosomal RNA [K01981]
* 141339414: 5S ribosomal RNA [K01981]
* 141339415: 5S ribosomal RNA [K01981]
* 141339416: 5S ribosomal RNA [K01981]
* 141339417: 5S ribosomal RNA [K01981]
* 141339418: 5S ribosomal RNA [K01981]
* 141339419: 5S ribosomal RNA [K01981]
* 141339420: 5S ribosomal RNA [K01981]
* 141339422: 5S ribosomal RNA [K01981]
* 141339426: 5S ribosomal RNA [K01981]
* 141339427: 5S ribosomal RNA [K01981]
* 141339428: 5S ribosomal RNA [K01981]
* 141339431: 5S ribosomal RNA [K01981]
* 141339443: 5S ribosomal RNA [K01981]
* 141339454: 5S ribosomal RNA [K01981]
* 141339455: 5S ribosomal RNA [K01981]
* 141339456: 5S ribosomal RNA [K01981]
* 141339457: 5S ribosomal RNA [K01981]
* 141339458: 5S ribosomal RNA [K01981]
* 141339459: 5S ribosomal RNA [K01981]
* 141339460: 5S ribosomal RNA [K01981]
* 141339461: 5S ribosomal RNA [K01981]
* 141339462: 5S ribosomal RNA [K01981]
* 141339463: 5S ribosomal RNA [K01981]
* 141339465: 5S ribosomal RNA [K01981]
* 141339466: 5S ribosomal RNA [K01981]
* 141339467: 5S ribosomal RNA [K01981]
* 141339468: 5S ribosomal RNA [K01981]
* 141339469: 5S ribosomal RNA [K01981]
* 141339470: 5S ribosomal RNA [K01981]
* 141339471: 5S ribosomal RNA [K01981]
* 141339472: 5S ribosomal RNA [K01981]
* 141339473: 5S ribosomal RNA [K01981]
* 141339474: 5S ribosomal RNA [K01981]
* 141339475: 5S ribosomal RNA [K01981]
* 141339476: 5S ribosomal RNA [K01981]
* 141339477: 5S ribosomal RNA [K01981]
* 141339478: 5S ribosomal RNA [K01981]
* 141339479: 5S ribosomal RNA [K01981]
* 141339481: 5S ribosomal RNA [K01981]
* 141339482: 5S ribosomal RNA [K01981]
* 141339483: 5S ribosomal RNA [K01981]
* 141339484: 5S ribosomal RNA [K01981]
* 141339485: 5S ribosomal RNA [K01981]
* 141339486: 5S ribosomal RNA [K01981]
* 141339487: 5S ribosomal RNA [K01981]
* 141339488: 5S ribosomal RNA [K01981]
* 141339489: 5S ribosomal RNA [K01981]
* 141339490: 5S ribosomal RNA [K01981]
* 141339491: 5S ribosomal RNA [K01981]
* 141339493: 5S ribosomal RNA [K01981]
* 141339494: 5S ribosomal RNA [K01981]
* 141339495: 5S ribosomal RNA [K01981]
* 141339497: 5S ribosomal RNA [K01981]
* 141339498: 5S ribosomal RNA [K01981]
* 141339499: 5S ribosomal RNA [K01981]
* 141339500: 5S ribosomal RNA [K01981]
* 141339501: 5S ribosomal RNA [K01981]
* 141339502: 5S ribosomal RNA [K01981]
* 141339503: 5S ribosomal RNA [K01981]
* 141339504: 5S ribosomal RNA [K01981]
* 141339505: 5S ribosomal RNA [K01981]
* 141339506: 5S ribosomal RNA [K01981]
* 141339507: 5S ribosomal RNA [K01981]
* 141339508: 5S ribosomal RNA [K01981]
* 141339509: 5S ribosomal RNA [K01981]
* 141339510: 5S ribosomal RNA [K01981]
* 141339511: 5S ribosomal RNA [K01981]
* 141339513: 5S ribosomal RNA [K01981]
* 141339514: 5S ribosomal RNA [K01981]
* 141339515: 5S ribosomal RNA [K01981]
* 141339516: 5S ribosomal RNA [K01981]
* 141339517: 5S ribosomal RNA [K01981]
* 141339518: 5S ribosomal RNA [K01981]
* 141339519: 5S ribosomal RNA [K01981]
* 141339520: 5S ribosomal RNA [K01981]
* 141339521: 5S ribosomal RNA [K01981]
* 141339522: 5S ribosomal RNA [K01981]
* 141339523: 5S ribosomal RNA [K01981]
* 141339524: 5S ribosomal RNA [K01981]
* 141339525: 5S ribosomal RNA [K01981]
* 141339526: 5S ribosomal RNA [K01981]
* 141339527: 5S ribosomal RNA [K01981]
* 141339528: 5S ribosomal RNA [K01981]
* 141339529: 5S ribosomal RNA [K01981]
* 141339530: 5S ribosomal RNA [K01981]
* 141339531: 5S ribosomal RNA [K01981]
* 141339532: 5S ribosomal RNA [K01981]
* 141339533: 5S ribosomal RNA [K01981]
* 141339534: 5S ribosomal RNA [K01981]
* 141339535: 5S ribosomal RNA [K01981]
* 141339536: 5S ribosomal RNA [K01981]
* 141339537: 5S ribosomal RNA [K01981]
* 141339538: 5S ribosomal RNA [K01981]
* 141339539: 5S ribosomal RNA [K01981]
* 141339540: 5S ribosomal RNA [K01981]
* 141339541: 5S ribosomal RNA [K01981]
* 141339542: 5S ribosomal RNA [K01981]
* 141339544: 5S ribosomal RNA [K01981]
* 141339545: 5S ribosomal RNA [K01981]
* 141339546: 5S ribosomal RNA [K01981]
* 141339547: 5S ribosomal RNA [K01981]
* 141339548: 5S ribosomal RNA [K01981]
* 141339549: 5S ribosomal RNA [K01981]
* 141339550: 5S ribosomal RNA [K01981]
* 141339551: 5S ribosomal RNA [K01981]
* 141339552: 5S ribosomal RNA [K01981]
* 141339553: 5S ribosomal RNA [K01981]
* 141339554: 5S ribosomal RNA [K01981]
* 141339555: 5S ribosomal RNA [K01981]
* 141339556: 5S ribosomal RNA [K01981]
* 141339557: 5S ribosomal RNA [K01981]
* 141339558: 5S ribosomal RNA [K01981]
* 141339560: 5S ribosomal RNA [K01981]
* 141339561: 5S ribosomal RNA [K01981]
* 141339562: 5S ribosomal RNA [K01981]
* 141339563: 5S ribosomal RNA [K01981]
* 141339564: 5S ribosomal RNA [K01981]
* 141339565: 5S ribosomal RNA [K01981]
* 141339566: 5S ribosomal RNA [K01981]
* 141339567: 5S ribosomal RNA [K01981]
* 141339568: 5S ribosomal RNA [K01981]
* 141339569: 5S ribosomal RNA [K01981]
* 141339571: 5S ribosomal RNA [K01981]
* 141339572: 5S ribosomal RNA [K01981]
* 141339573: 5S ribosomal RNA [K01981]
* 141339574: 5S ribosomal RNA [K01981]
* 141339575: 5S ribosomal RNA [K01981]
* 141339576: 5S ribosomal RNA [K01981]
* 141339577: 5S ribosomal RNA [K01981]
* 141339578: 5S ribosomal RNA [K01981]
* 141339579: 5S ribosomal RNA [K01981]
* 141339580: 5S ribosomal RNA [K01981]
* 141339581: 5S ribosomal RNA [K01981]
* 141339582: 5S ribosomal RNA [K01981]
* 141339583: 5S ribosomal RNA [K01981]
* 141339584: 5S ribosomal RNA [K01981]
* 141339585: 5S ribosomal RNA [K01981]
* 141339587: 5S ribosomal RNA [K01981]
* 141339588: 5S ribosomal RNA [K01981]
* 141339589: 5S ribosomal RNA [K01981]
* 141339590: 5S ribosomal RNA [K01981]
* 141339591: 5S ribosomal RNA [K01981]
* 141339592: 5S ribosomal RNA [K01981]
* 141339593: 5S ribosomal RNA [K01981]
* 141339594: 5S ribosomal RNA [K01981]
* 141339595: 5S ribosomal RNA [K01981]
* 141339596: 5S ribosomal RNA [K01981]
* 141339597: 5S ribosomal RNA [K01981]
* 141339598: 5S ribosomal RNA [K01981]
* 141339599: 5S ribosomal RNA [K01981]
* 141339600: 5S ribosomal RNA [K01981]
* 141339601: 5S ribosomal RNA [K01981]
* 141339602: 5S ribosomal RNA [K01981]
* 141339603: 5S ribosomal RNA [K01981]
* 141339604: 5S ribosomal RNA [K01981]
* 141339605: 5S ribosomal RNA [K01981]
* 141339606: 5S ribosomal RNA [K01981]
* 141339607: 5S ribosomal RNA [K01981]
* 141339608: 5S ribosomal RNA [K01981]
* 141339609: 5S ribosomal RNA [K01981]
* 141339610: 5S ribosomal RNA [K01981]
* 141339611: 5S ribosomal RNA [K01981]
* 141339613: 5S ribosomal RNA [K01981]
* 141339614: 5S ribosomal RNA [K01981]
* 141339615: 5S ribosomal RNA [K01981]
* 141339616: 5S ribosomal RNA [K01981]
* 141339617: 5S ribosomal RNA [K01981]
* 141339618: 5S ribosomal RNA [K01981]
* 141339619: 5S ribosomal RNA [K01981]
* 141339620: 5S ribosomal RNA [K01981]
* 141339621: 5S ribosomal RNA [K01981]
* 141339622: 5S ribosomal RNA [K01981]
* 141339623: 5S ribosomal RNA [K01981]
* 141339624: 5S ribosomal RNA [K01981]
* 141339625: 5S ribosomal RNA [K01981]
* 141339626: 5S ribosomal RNA [K01981]
* 141339627: 5S ribosomal RNA [K01981]
* 141339629: 5S ribosomal RNA [K01981]
* 141339630: 5S ribosomal RNA [K01981]
* 141339631: 5S ribosomal RNA [K01981]
* 141339632: 5S ribosomal RNA [K01981]
* 141339633: 5S ribosomal RNA [K01981]
* 141339634: 5S ribosomal RNA [K01981]
* 141339635: 5S ribosomal RNA [K01981]
* 141339636: 5S ribosomal RNA [K01981]
* 141339637: 5S ribosomal RNA [K01981]
* 141339638: 5S ribosomal RNA [K01981]
* 141339639: 5S ribosomal RNA [K01981]
* 141339640: 5S ribosomal RNA [K01981]
* 141339641: 5S ribosomal RNA [K01981]
* 141339642: 5S ribosomal RNA [K01981]
* 141339643: 5S ribosomal RNA [K01981]
* 141339645: 5S ribosomal RNA [K01981]
* 141339646: 5S ribosomal RNA [K01981]
* 141339647: 5S ribosomal RNA [K01981]
* 141339648: 5S ribosomal RNA [K01981]
* 141339649: 5S ribosomal RNA [K01981]
* 141339651: 5S ribosomal RNA [K01981]
* 141339652: 5S ribosomal RNA [K01981]
* 141339653: 5S ribosomal RNA [K01981]
* 141339654: 5S ribosomal RNA [K01981]
* 141339655: 5S ribosomal RNA [K01981]
* 141339656: 5S ribosomal RNA [K01981]
* 141339657: 5S ribosomal RNA [K01981]
* 141339658: 5S ribosomal RNA [K01981]
* 141339659: 5S ribosomal RNA [K01981]
* 141339660: 5S ribosomal RNA [K01981]
* 141339662: 5S ribosomal RNA [K01981]
* 141339663: 5S ribosomal RNA [K01981]
* 141339664: 5S ribosomal RNA [K01981]
* 141339665: 5S ribosomal RNA [K01981]
* 141339666: 5S ribosomal RNA [K01981]
* 141339667: 5S ribosomal RNA [K01981]
* 141339668: 5S ribosomal RNA [K01981]
* 141339669: 5S ribosomal RNA [K01981]
* 141339670: 5S ribosomal RNA [K01981]
* 141339671: 5S ribosomal RNA [K01981]
* 141339672: 5S ribosomal RNA [K01981]
* 141339673: 5S ribosomal RNA [K01981]
* 141339674: 5S ribosomal RNA [K01981]
* 141339675: 5S ribosomal RNA [K01981]
* 141339676: 5S ribosomal RNA [K01981]
* 141339678: 5S ribosomal RNA [K01981]
* 141339679: 5S ribosomal RNA [K01981]
* 141339680: 5S ribosomal RNA [K01981]
* 141339681: 5S ribosomal RNA [K01981]
* 141339682: 5S ribosomal RNA [K01981]
* 141339683: 5S ribosomal RNA [K01981]
* 141339684: 5S ribosomal RNA [K01981]
* 141339685: 5S ribosomal RNA [K01981]
* 141339686: 5S ribosomal RNA [K01981]
* 141339687: 5S ribosomal RNA [K01981]
* 141339688: 5S ribosomal RNA [K01981]
* 141339689: 5S ribosomal RNA [K01981]
* 141339690: 5S ribosomal RNA [K01981]
* 141339691: 5S ribosomal RNA [K01981]
* 141339692: 5S ribosomal RNA [K01981]
* 141339694: 5S ribosomal RNA [K01981]
* 141339695: 5S ribosomal RNA [K01981]
* 141339696: 5S ribosomal RNA [K01981]
* 141339697: 5S ribosomal RNA [K01981]
* 141339698: 5S ribosomal RNA [K01981]
* 141339699: 5S ribosomal RNA [K01981]
* 141339700: 5S ribosomal RNA [K01981]
* 141339701: 5S ribosomal RNA [K01981]
* 141339702: 5S ribosomal RNA [K01981]
* 141339703: 5S ribosomal RNA [K01981]
* 141339704: 5S ribosomal RNA [K01981]
* 141339706: 5S ribosomal RNA [K01981]
* 141339707: 5S ribosomal RNA [K01981]
* 141339708: 5S ribosomal RNA [K01981]
* 141339710: 5S ribosomal RNA [K01981]
* 141339711: 5S ribosomal RNA [K01981]
* 141339712: 5S ribosomal RNA [K01981]
* 141339713: 5S ribosomal RNA [K01981]
* 141339714: 5S ribosomal RNA [K01981]
* 141339715: 5S ribosomal RNA [K01981]
* 141339716: 5S ribosomal RNA [K01981]
* 141339718: 5S ribosomal RNA [K01981]
* 141339719: 5S ribosomal RNA [K01981]
* 141339721: 5S ribosomal RNA [K01981]
* 141339722: 5S ribosomal RNA [K01981]
* 141339723: 5S ribosomal RNA [K01981]
* 141339724: 5S ribosomal RNA [K01981]
* 141339726: 5S ribosomal RNA [K01981]
* 141339727: 5S ribosomal RNA [K01981]
* 141339728: 5S ribosomal RNA [K01981]
* 141339730: 5S ribosomal RNA [K01981]
* 141339731: 5S ribosomal RNA [K01981]
* 141339732: 5S ribosomal RNA [K01981]
* 141339733: 5S ribosomal RNA [K01981]
* 141339734: 5S ribosomal RNA [K01981]
* 141339735: 5S ribosomal RNA [K01981]
* 141339736: 5S ribosomal RNA [K01981]
* 141339737: 5S ribosomal RNA [K01981]
* 141339738: 5S ribosomal RNA [K01981]
* 141339739: 5S ribosomal RNA [K01981]
* 141339742: 5S ribosomal RNA [K01981]
* 141339743: 5S ribosomal RNA [K01981]
* 141339744: 5S ribosomal RNA [K01981]
* 141339745: 5S ribosomal RNA [K01981]
* 141339746: 5S ribosomal RNA [K01981]
* 141339747: 5S ribosomal RNA [K01981]
* 141339748: 5S ribosomal RNA [K01981]
* 141339749: 5S ribosomal RNA [K01981]
* 141339750: 5S ribosomal RNA [K01981]
* 141339751: 5S ribosomal RNA [K01981]
* 141339753: 5S ribosomal RNA [K01981]
* 141339754: 5S ribosomal RNA [K01981]
* 141339755: 5S ribosomal RNA [K01981]
* 141339756: 5S ribosomal RNA [K01981]
* 141339758: 5S ribosomal RNA [K01981]
* 141339759: 5S ribosomal RNA [K01981]
* 141339760: 5S ribosomal RNA [K01981]
* 141339761: 5S ribosomal RNA [K01981]
* 141339762: 5S ribosomal RNA [K01981]
* 141339763: 5S ribosomal RNA [K01981]
* 141339765: 5S ribosomal RNA [K01981]
* 141339766: 5S ribosomal RNA [K01981]
* 141339767: 5S ribosomal RNA [K01981]
* 141339768: 5S ribosomal RNA [K01981]
* 141339769: 5S ribosomal RNA [K01981]
* 141339770: 5S ribosomal RNA [K01981]
* 141339771: 5S ribosomal RNA [K01981]
* 141339772: 5S ribosomal RNA [K01981]
* 141339774: 5S ribosomal RNA [K01981]
* 141339775: 5S ribosomal RNA [K01981]
* 141339777: 5S ribosomal RNA [K01981]
* 141339778: 5S ribosomal RNA [K01981]
* 141339779: 5S ribosomal RNA [K01981]
* 141339780: 5S ribosomal RNA [K01981]
* 141339781: 5S ribosomal RNA [K01981]
* 141339782: 5S ribosomal RNA [K01981]
* 141339783: 5S ribosomal RNA [K01981]
* 141339784: 5S ribosomal RNA [K01981]
* 141339785: 5S ribosomal RNA [K01981]
* 141339786: 5S ribosomal RNA [K01981]
* 141339788: 5S ribosomal RNA [K01981]
* 141339790: 5S ribosomal RNA [K01981]
* 141339791: 5S ribosomal RNA [K01981]
* 141339792: 5S ribosomal RNA [K01981]
* 141339793: 5S ribosomal RNA [K01981]
* 141339794: 5S ribosomal RNA [K01981]
* 141339795: 5S ribosomal RNA [K01981]
* 141339796: 5S ribosomal RNA [K01981]
* 141339797: 5S ribosomal RNA [K01981]
* 141339799: 5S ribosomal RNA [K01981]
* 141339801: 5S ribosomal RNA [K01981]
* 141339802: 5S ribosomal RNA [K01981]
* 141339803: 5S ribosomal RNA [K01981]
* 141339804: 5S ribosomal RNA [K01981]
* 141339806: 5S ribosomal RNA [K01981]
* 141339807: 5S ribosomal RNA [K01981]
* 141339808: 5S ribosomal RNA [K01981]
* 141339809: 5S ribosomal RNA [K01981]
* 141339810: 5S ribosomal RNA [K01981]
* 141339812: 5S ribosomal RNA [K01981]
* 141339814: 5S ribosomal RNA [K01981]
* 141339815: 5S ribosomal RNA [K01981]
* 141339816: 5S ribosomal RNA [K01981]
* 141339817: 5S ribosomal RNA [K01981]
* 141339818: 5S ribosomal RNA [K01981]
* 141339819: 5S ribosomal RNA [K01981]
* 141339820: 5S ribosomal RNA [K01981]
* 141339821: 5S ribosomal RNA [K01981]
* 141339823: 5S ribosomal RNA [K01981]
* 141339824: 5S ribosomal RNA [K01981]
* 141339826: 5S ribosomal RNA [K01981]
* 141339827: 5S ribosomal RNA [K01981]
* 141339828: 5S ribosomal RNA [K01981]
* 141339829: 5S ribosomal RNA [K01981]
* 141339830: 5S ribosomal RNA [K01981]
* 141339831: 5S ribosomal RNA [K01981]
* 141339832: 5S ribosomal RNA [K01981]
* 141339834: 5S ribosomal RNA [K01981]
* 141339835: 5S ribosomal RNA [K01981]
* 141339836: 5S ribosomal RNA [K01981]
* 141339838: 5S ribosomal RNA [K01981]
* 141339839: 5S ribosomal RNA [K01981]
* 141339840: 5S ribosomal RNA [K01981]
* 141339841: 5S ribosomal RNA [K01981]
* 141339842: 5S ribosomal RNA [K01981]
* 141339843: 5S ribosomal RNA [K01981]
* 141339845: 5S ribosomal RNA [K01981]
* 141339846: 5S ribosomal RNA [K01981]
* 141339847: 5S ribosomal RNA [K01981]
* 141339848: 5S ribosomal RNA [K01981]
* 141339850: 5S ribosomal RNA [K01981]
* 141339851: 5S ribosomal RNA [K01981]
* 141339852: 5S ribosomal RNA [K01981]
* 141339853: 5S ribosomal RNA [K01981]
* 141339854: 5S ribosomal RNA [K01981]
* 141339856: 5S ribosomal RNA [K01981]
* 141339857: 5S ribosomal RNA [K01981]
* 141339858: 5S ribosomal RNA [K01981]
* 141339859: 5S ribosomal RNA [K01981]
* 141339860: 5S ribosomal RNA [K01981]
* 141339862: 5S ribosomal RNA [K01981]
* 141339863: 5S ribosomal RNA [K01981]
* 141339864: 5S ribosomal RNA [K01981]
* 141339865: 5S ribosomal RNA [K01981]
* 141339867: 5S ribosomal RNA [K01981]
* 141339868: 5S ribosomal RNA [K01981]
* 141339869: 5S ribosomal RNA [K01981]
* 141339870: 5S ribosomal RNA [K01981]
* 141339871: 5S ribosomal RNA [K01981]
* 141339872: 5S ribosomal RNA [K01981]
* 141339874: 5S ribosomal RNA [K01981]
* 141339875: 5S ribosomal RNA [K01981]
* 141339876: 5S ribosomal RNA [K01981]
* 141339878: 5S ribosomal RNA [K01981]
* 141339879: 5S ribosomal RNA [K01981]
* 141339880: 5S ribosomal RNA [K01981]
* 141339881: 5S ribosomal RNA [K01981]
* 141339882: 5S ribosomal RNA [K01981]
* 141339883: 5S ribosomal RNA [K01981]
* 141339884: 5S ribosomal RNA [K01981]
* 141339886: 5S ribosomal RNA [K01981]
* 141339887: 5S ribosomal RNA [K01981]
* 141339889: 5S ribosomal RNA [K01981]
* 141339890: 5S ribosomal RNA [K01981]
* 141339891: 5S ribosomal RNA [K01981]
* 141339892: 5S ribosomal RNA [K01981]
* 141339893: 5S ribosomal RNA [K01981]
* 141339894: 5S ribosomal RNA [K01981]
* 141339895: 5S ribosomal RNA [K01981]
* 141339896: 5S ribosomal RNA [K01981]
* 141339898: 5S ribosomal RNA [K01981]
* 141339900: 5S ribosomal RNA [K01981]
* 141339901: 5S ribosomal RNA [K01981]
* 141339902: 5S ribosomal RNA [K01981]
* 141339903: 5S ribosomal RNA [K01981]
* 141339904: 5S ribosomal RNA [K01981]
* 141339905: 5S ribosomal RNA [K01981]
* 141339906: 5S ribosomal RNA [K01981]
* 141339907: 5S ribosomal RNA [K01981]
* 141339908: 5S ribosomal RNA [K01981]
* 141339910: 5S ribosomal RNA [K01981]
* 141339911: 5S ribosomal RNA [K01981]
* 141339912: 5S ribosomal RNA [K01981]
* 141339913: 5S ribosomal RNA [K01981]
* 141339914: 5S ribosomal RNA [K01981]
* 141339915: 5S ribosomal RNA [K01981]
* 141339916: 5S ribosomal RNA [K01981]
* 141339917: 5S ribosomal RNA [K01981]
* 141339918: 5S ribosomal RNA [K01981]
* 141339919: 5S ribosomal RNA [K01981]
* 141339920: 5S ribosomal RNA [K01981]
* 141339922: 5S ribosomal RNA [K01981]
* 141339923: 5S ribosomal RNA [K01981]
* 141339924: 5S ribosomal RNA [K01981]
* 141339926: 5S ribosomal RNA [K01981]
* 141339927: 5S ribosomal RNA [K01981]
* 141339928: 5S ribosomal RNA [K01981]
* 141339929: 5S ribosomal RNA [K01981]
* 141339930: 5S ribosomal RNA [K01981]
* 141339931: 5S ribosomal RNA [K01981]
* 141339932: 5S ribosomal RNA [K01981]
* 141339934: 5S ribosomal RNA [K01981]
* 141339935: 5S ribosomal RNA [K01981]
* 141339936: 5S ribosomal RNA [K01981]
* 141339937: 5S ribosomal RNA [K01981]
* 141339939: 5S ribosomal RNA [K01981]
* 141339940: 5S ribosomal RNA [K01981]
* 141339942: 5S ribosomal RNA [K01981]
* 141339943: 5S ribosomal RNA [K01981]
* 141339944: 5S ribosomal RNA [K01981]
* 141339946: 5S ribosomal RNA [K01981]
* 141339947: 5S ribosomal RNA [K01981]
* 141339948: 5S ribosomal RNA [K01981]
* 141339949: 5S ribosomal RNA [K01981]
* 141339950: 5S ribosomal RNA [K01981]
* 141339951: 5S ribosomal RNA [K01981]
* 141339952: 5S ribosomal RNA [K01981]
* 141339953: 5S ribosomal RNA [K01981]
* 141339954: 5S ribosomal RNA [K01981]
* 141339955: 5S ribosomal RNA [K01981]
* 141339957: 5S ribosomal RNA [K01981]
* 141339958: 5S ribosomal RNA [K01981]
* 141339959: 5S ribosomal RNA [K01981]
* 141339960: 5S ribosomal RNA [K01981]
* 141339961: 5S ribosomal RNA [K01981]
* 141339962: 5S ribosomal RNA [K01981]
* 141339963: 5S ribosomal RNA [K01981]
* 141339964: 5S ribosomal RNA [K01981]
* 141339965: 5S ribosomal RNA [K01981]
* 141339966: 5S ribosomal RNA [K01981]
* 141339968: 5S ribosomal RNA [K01981]
* 141339969: 5S ribosomal RNA [K01981]
* 141339970: 5S ribosomal RNA [K01981]
* 141339971: 5S ribosomal RNA [K01981]
* 141339974: 5S ribosomal RNA [K01981]
* 141344715: 5S ribosomal RNA [K01981]
* 141344722: 5S ribosomal RNA [K01981]
* 141344729: 5S ribosomal RNA [K01981]
* 141344735: 5S ribosomal RNA [K01981]
* 141344742: 5S ribosomal RNA [K01981]
* 141344749: 5S ribosomal RNA [K01981]
* 141344754: 5S ribosomal RNA [K01981]
* 141344759: 5S ribosomal RNA [K01981]
* 141344765: 5S ribosomal RNA [K01981]
* 141344772: 5S ribosomal RNA [K01981]
* 141344779: 5S ribosomal RNA [K01981]
* 141344786: 5S ribosomal RNA [K01981]
* 141344793: 5S ribosomal RNA [K01981]
* 141344801: 5S ribosomal RNA [K01981]
* 141344807: 5S ribosomal RNA [K01981]
* 141344814: 5S ribosomal RNA [K01981]
* 141344821: 5S ribosomal RNA [K01981]
* 141344828: 5S ribosomal RNA [K01981]
* 141344834: 5S ribosomal RNA [K01981]
* 141344840: 5S ribosomal RNA [K01981]
* 141344847: 5S ribosomal RNA [K01981]
* 141344854: 5S ribosomal RNA [K01981]
* 141344861: 5S ribosomal RNA [K01981]
* 141344867: 5S ribosomal RNA [K01981]
* 141344874: 5S ribosomal RNA [K01981]
* 141344883: 5S ribosomal RNA [K01981]
* 141344889: 5S ribosomal RNA [K01981]
* 141344895: 5S ribosomal RNA [K01981]
* 141344903: 5S ribosomal RNA [K01981]
* 141344911: 5S ribosomal RNA [K01981]
* 141344924: 5S ribosomal RNA [K01981]
* 141344931: 5S ribosomal RNA [K01981]
* 141344939: 5S ribosomal RNA [K01981]
* 141344947: 5S ribosomal RNA [K01981]
* 141344951: 5S ribosomal RNA [K01981]
* 141344953: 5S ribosomal RNA [K01981]
* 141344958: 5S ribosomal RNA [K01981]
* 141344965: 5S ribosomal RNA [K01981]
* 141344972: 5S ribosomal RNA [K01981]
* 141344978: 5S ribosomal RNA [K01981]
* 141344986: 5S ribosomal RNA [K01981]
* 141344992: 5S ribosomal RNA [K01981]
* 141344998: 5S ribosomal RNA [K01981]
* 141345005: 5S ribosomal RNA [K01981]
* 141345011: 5S ribosomal RNA [K01981]
* 141345018: 5S ribosomal RNA [K01981]
* 141345024: 5S ribosomal RNA [K01981]
* 141345030: 5S ribosomal RNA [K01981]
* 141345039: 5S ribosomal RNA [K01981]
* 141345050: 5S ribosomal RNA [K01981]
* 141345062: 5S ribosomal RNA [K01981]
* 141345073: 5S ribosomal RNA [K01981]
* 141345082: 5S ribosomal RNA [K01981]
* 141345088: 5S ribosomal RNA [K01981]
* 141345091: 5S ribosomal RNA [K01981]
* 141345096: 5S ribosomal RNA [K01981]
* 141345100: 5S ribosomal RNA [K01981]
* 141345107: 5S ribosomal RNA [K01981]
* 141345113: 5S ribosomal RNA [K01981]
* 141345119: 5S ribosomal RNA [K01981]
* 141345124: 5S ribosomal RNA [K01981]
* 141345125: 5S ribosomal RNA [K01981]
* 141345128: 5S ribosomal RNA [K01981]
* 141345135: 5S ribosomal RNA [K01981]
* 141345145: 5S ribosomal RNA [K01981]
* 141345152: 5S ribosomal RNA [K01981]
* 141345159: 5S ribosomal RNA [K01981]
* 141345165: 5S ribosomal RNA [K01981]
* 141345171: 5S ribosomal RNA [K01981]
* 141345177: 5S ribosomal RNA [K01981]
* 141345181: 5S ribosomal RNA [K01981]
* 141345184: 5S ribosomal RNA [K01981]
* 141345188: 5S ribosomal RNA [K01981]
* 141345195: 5S ribosomal RNA [K01981]
* 141345203: 5S ribosomal RNA [K01981]
* 141345208: 5S ribosomal RNA [K01981]
* 141345212: 5S ribosomal RNA [K01981]
* 141345221: 5S ribosomal RNA [K01981]
* 141345226: 5S ribosomal RNA [K01981]
* 141345233: 5S ribosomal RNA [K01981]
* 141345241: 5S ribosomal RNA [K01981]
* 141345246: 5S ribosomal RNA [K01981]
* 141345250: 5S ribosomal RNA [K01981]
* 141345258: 5S ribosomal RNA [K01981]
* 141345265: 5S ribosomal RNA [K01981]
* 141345274: 5S ribosomal RNA [K01981]
* 141345281: 5S ribosomal RNA [K01981]
* 141345287: 5S ribosomal RNA [K01981]
* 141345294: 5S ribosomal RNA [K01981]
* 141345302: 5S ribosomal RNA [K01981]
* 141345309: 5S ribosomal RNA [K01981]
* 141345317: 5S ribosomal RNA [K01981]
* 141345325: 5S ribosomal RNA [K01981]
* 141345332: 5S ribosomal RNA [K01981]
* 141345340: 5S ribosomal RNA [K01981]
* 141345348: 5S ribosomal RNA [K01981]
* 141345355: 5S ribosomal RNA [K01981]
* 141345363: 5S ribosomal RNA [K01981]
* 141345366: 5S ribosomal RNA [K01981]
* 141345373: 5S ribosomal RNA [K01981]
* 141345382: 5S ribosomal RNA [K01981]
* 141345389: 5S ribosomal RNA [K01981]
* 141345396: 5S ribosomal RNA [K01981]
* 141345404: 5S ribosomal RNA [K01981]
* 141345411: 5S ribosomal RNA [K01981]
* 141345418: 5S ribosomal RNA [K01981]
* 141345425: 5S ribosomal RNA [K01981]
* 141345431: 5S ribosomal RNA [K01981]
* 141345437: 5S ribosomal RNA [K01981]
* 141345445: 5S ribosomal RNA [K01981]
* 141345451: 5S ribosomal RNA [K01981]
* 141345459: 5S ribosomal RNA [K01981]
* 141345466: 5S ribosomal RNA [K01981]
* 141345474: 5S ribosomal RNA [K01981]
* 141345481: 5S ribosomal RNA [K01981]
* 141345487: 5S ribosomal RNA [K01981]
* 141345492: 5S ribosomal RNA [K01981]
* 141345499: 5S ribosomal RNA [K01981]
* 141345502: 5S ribosomal RNA [K01981]
* 141345508: 5S ribosomal RNA [K01981]
* 141345516: 5S ribosomal RNA [K01981]
* 141345521: 5S ribosomal RNA [K01981]
* 141345528: 5S ribosomal RNA [K01981]
* 141345535: 5S ribosomal RNA [K01981]
* 141345541: 5S ribosomal RNA [K01981]
* 141345549: 5S ribosomal RNA [K01981]
* 141345554: 5S ribosomal RNA [K01981]
* 141345561: 5S ribosomal RNA [K01981]
* 141345567: 5S ribosomal RNA [K01981]
* 141345572: 5S ribosomal RNA [K01981]
* 141345578: 5S ribosomal RNA [K01981]
* 141345584: 5S ribosomal RNA [K01981]
* 141345592: 5S ribosomal RNA [K01981]

Name of this pathway: Ribosome biogenesis in eukaryotes - Garra rufa (doctor fish)
KEGG pathway grf03008
